A KEGG organism pathway
Organism: Dipodomys ordii (Ord's kangaroo rat) (Eukaryotes > Animals > Mammals > Rodents)
The steps and any description are KEGG's general ones. This genome's genes are matched to them by orthology.

Interactions and regulation (reference wiring, genes placed by orthology):
- Key: -> activation, -| inhibition, => induced expression, =| repressed expression, --- binding, -+- dissociation, ..> indirect effect, -/- lost interaction, ... state change.
- Atp6v1a group (Atp6v1a, Atp6v1b1, Atp6v1b2, Atp6v1c1, Atp6v1c2, Atp6v1d, Atp6v1e2, Atp6v1e1, Atp6v1f, Atp6v1g3, Atp6v1g1, Atp6v1g2, Atp6v0e1, Atp6v0e2, Tcirg1, Atp6v0a4, Atp6v0a2, Atp6v0a1, Atp6v0d2, Atp6v0d1, Atp6v1h, Atp6ap1, Atp6v0c, Atp6v0b) -> H+ (phosphorylation)
- Ero1a -> Pdia4
- Gnas/105991667 [GNAS] -> Adcy3/Adcy9
- Kcnq1 -> Potassium cation (phosphorylation)
- Kcnq1 -> Prkacb/Prkaca; Slc12a2; Adcy3/Adcy9 (phosphorylation) via 3',5'-Cyclic AMP
- Prkacb/Prkaca -> Adcy3/Adcy9 (phosphorylation) via 3',5'-Cyclic AMP
- Prkacb/Prkaca -> Cftr (phosphorylation)
- Cftr -> Cl- (phosphorylation)
- Slc12a2 -> Potassium cation; Sodium cation; Cl- (phosphorylation)
- Slc12a2 -> Prkacb/Prkaca; Adcy3/Adcy9 (phosphorylation) via 3',5'-Cyclic AMP
- Prkca -> Plcg1/Plcg2 (phosphorylation) via Diacylglycerol
- Prkca -> Actb/Actg1 (phosphorylation)

Genes:
- Plcg1 (105981663): 1-phosphatidylinositol 4,5-bisphosphate phosphodiesterase gamma-1 [K01116; EC 3.1.4.11]
- Atp6v1h (105980512): V-type H+-transporting ATPase subunit H [K02144]
- Atp6v1a (105994914): V-type proton ATPase catalytic subunit A [K02145; EC 7.1.2.2]
- Atp6v0d2 (105982755): V-type H+-transporting ATPase subunit d [K02146]
- Atp6v0d1 (105983175): V-type H+-transporting ATPase subunit d [K02146]
- Atp6v1b1 (105990216): V-type H+-transporting ATPase subunit B [K02147]
- Atp6v1b2 (105992763): V-type H+-transporting ATPase subunit B [K02147]
- Atp6v1c1 (105982861): V-type H+-transporting ATPase subunit C [K02148]
- Atp6v1c2 (105983700): V-type H+-transporting ATPase subunit C [K02148]
- Atp6v1d (105986332): V-type H+-transporting ATPase subunit D [K02149]
- Atp6v1e2 (105986843): V-type H+-transporting ATPase subunit E [K02150]
- Atp6v1e1 (105991003): V-type H+-transporting ATPase subunit E [K02150]
- Atp6v1f (105988338): V-type H+-transporting ATPase subunit F [K02151]
- Atp6v1g3 (105986468): V-type H+-transporting ATPase subunit G [K02152]
- Atp6v1g1 (105996176): V-type H+-transporting ATPase subunit G [K02152]
- Atp6v1g2 (105997025): V-type H+-transporting ATPase subunit G [K02152]
- Atp6v0e1 (105985531): V-type H+-transporting ATPase subunit e [K02153]
- Atp6v0e2 (106001274): V-type H+-transporting ATPase subunit e [K02153]
- Tcirg1 (105989070): V-type H+-transporting ATPase subunit a [K02154]
- Atp6v0a4 (105989460): V-type H+-transporting ATPase subunit a [K02154]
- Atp6v0a2 (105990710): V-type H+-transporting ATPase subunit a [K02154]
- Atp6v0a1 (106002567): V-type H+-transporting ATPase subunit a [K02154]
- Atp6v0c (105982222): V-type H+-transporting ATPase 16kDa proteolipid subunit [K02155]
- Prkca (106003156): protein kinase C alpha type [K02677; EC 2.7.11.13]
- Atp6v0b (105986127): V-type H+-transporting ATPase 21kDa proteolipid subunit [K03661]
- Atp6ap1 (106000159): V-type H+-transporting ATPase S1 subunit [K03662]
- Prkacb (105987133): cAMP-dependent protein kinase catalytic subunit beta isoform X1 [K04345; EC 2.7.11.11]
- Prkaca (105999274): cAMP-dependent protein kinase catalytic subunit alpha [K04345; EC 2.7.11.11]
- Gnas (105991666): guanine nucleotide-binding protein G(s) subunit alpha isoform X1 [K04632]
- 105991667: neuroendocrine secretory protein 55-like [K04632]
- Kcnq1 (105989052): potassium voltage-gated channel KQT-like subfamily member 1 [K04926]
- Cftr (105988326): cystic fibrosis transmembrane conductance regulator [K05031; EC 5.6.1.6]
- Actb (105990935): actin, cytoplasmic 1 [K05692]
- Actg1 (105998427): actin, cytoplasmic 2 [K05692]
- Tjp1 (105982324): tight junction protein 1 [K05701]
- Plcg2 (105982979): 1-phosphatidylinositol 4,5-bisphosphate phosphodiesterase gamma-2 [K05859; EC 3.1.4.11]
- Tjp2 (105987257): tight junction protein 2 [K06098]
- Sec61g (106000673): protein transport protein SEC61 subunit gamma and related proteins [K07342]
- Arf1 (105985242): ADP-ribosylation factor 1 [K07937]
- 105998550: ADP-ribosylation factor 2 [K07937]
- Adcy3 (105983683): adenylate cyclase type 3 isoform X1 [K08043; EC 4.6.1.1]
- Adcy9 (105981874): adenylate cyclase type 9 [K08049; EC 4.6.1.1]
- Sec61b (105990841): protein transport protein SEC61 subunit beta [K09481]
- Pdia4 (105989579): protein disulfide-isomerase A4 [K09582; EC 5.3.4.1]
- Kdelr2 (105990880): ER lumen protein retaining receptor [K10949]
- Kdelr3 (105992045): ER lumen protein retaining receptor [K10949]
- Kdelr1 (105994383): ER lumen protein retaining receptor [K10949]
- Ero1a (105982664): ERO1-like protein alpha [K10950; EC 1.8.4.-]
- Slc12a2 (105985123): solute carrier family 12 member 2 [K10951]
- Sec61a2 (105984515): protein transport protein SEC61 subunit alpha [K10956]
- Sec61a1 (105997795): protein transport protein SEC61 subunit alpha [K10956]

This pathway is Vibrio cholerae infection - Dipodomys ordii (Ord's kangaroo rat).
KEGG pathway dord05110
Class: Human Diseases > Infectious disease: bacterial

Cholera toxin (CTX) is one of the main virulence factors of Vibrio cholerae. Once secreted, CTX B-chain (CTXB) binds to ganglioside GM1 on the surface of the host's cells. After binding takes place, the entire CTX complex is carried from plasma membrane (PM) to endoplasmic reticulum (ER). In the ER, the A-chain (CTXA) is recognized by protein disulfide isomerase (PDI), unfolded, and delivered to the membrane where the membrane-associated ER-oxidase, Ero1, oxidizes PDI to release the CTXA into the protein-conducting channel, Sec61. CTXA is then retro-translocated to the cytosol and induces water and electrolyte secretion by increasing cAMP levels via adenylate cyclase (AC) to exert toxicity. Other than CTX, Vibrio cholerae generates several toxins that are perilous to eukaryotic cells. Zonula occludens toxin (ZOT) causes tight junction disruption through protein kinase C-dependent actin polymerization. RTX toxin (RtxA) causes actin depolymerization by covalently cross-linking actin monomers into dimers, trimers, and higher multimers. Vibrio cholerae cytolysin (VCC) is an important pore-forming toxin. The assembly of VCC anion channels in cells cause vacuolization and lysis.
